Riboflavin metabolism - Spiribacter curvatus
KEGG pathway spiu00740
Organism: Spiribacter curvatus (Prokaryotes > Bacteria > other Gammaproteobacteria > Spiribacter)
The steps and any description are KEGG's general ones. This genome's genes are matched to them by orthology.
Class: Metabolism > Metabolism of cofactors and vitamins

[Riboflavin biosynthesis, plants and bacteria, GTP => riboflavin/FMN/FAD (module M00125, complete in this genome)]
Step 1: GTP => 2,5-Diamino-6-(5-phospho-D-ribosylamino)pyrimidin-4(3H)-one. GTP + 4 H2O <=> Formate + 2,5-Diamino-6-(5-phospho-D-ribosylamino)pyrimidin-4(3H)-one + 2 Orthophosphate (R00425, EC 3.5.4.25). Catalysed by GTP cyclohydrolase II: SPICUR_06810, SPICUR_08965; 3,4-dihydroxy 2-butanone 4-phosphate synthase / GTP cyclohydrolase II: SPICUR_02445.
Step 2: 2,5-Diamino-6-(5-phospho-D-ribosylamino)pyrimidin-4(3H)-one => 5-Amino-6-(5'-phosphoribosylamino)uracil. 2,5-Diamino-6-(5-phospho-D-ribosylamino)pyrimidin-4(3H)-one + H2O <=> 5-Amino-6-(5'-phosphoribosylamino)uracil + Ammonia (R03459, EC 3.5.4.26). Catalysed by diaminohydroxyphosphoribosylaminopyrimidine deaminase / 5-amino-6-(5-phosphoribosylamino)uracil reductase: SPICUR_02435, SPICUR_06805.
Step 3: 5-Amino-6-(5'-phosphoribosylamino)uracil => 5-Amino-6-(5'-phospho-D-ribitylamino)uracil. 5-Amino-6-(5'-phospho-D-ribitylamino)uracil + NADP+ <=> 5-Amino-6-(5'-phosphoribosylamino)uracil + NADPH + H+ (R03458, EC 1.1.1.193). Catalysed by diaminohydroxyphosphoribosylaminopyrimidine deaminase / 5-amino-6-(5-phosphoribosylamino)uracil reductase: SPICUR_02435, SPICUR_06805.
Step 4: 5-Amino-6-(5'-phospho-D-ribitylamino)uracil => 5-Amino-6-(1-D-ribitylamino)uracil. 5-Amino-6-(5'-phospho-D-ribitylamino)uracil + H2O <=> 5-Amino-6-(1-D-ribitylamino)uracil + Orthophosphate (R07280, EC 3.1.3.104). Catalysed by FMN hydrolase / 5-amino-6-(5-phospho-D-ribitylamino)uracil phosphatase: SPICUR_07050.
Step 5: New starting compound: D-Ribulose 5-phosphate => L-3,4-Dihydroxybutan-2-one 4-phosphate. D-Ribulose 5-phosphate <=> L-3,4-Dihydroxybutan-2-one 4-phosphate + Formate (R07281, EC 4.1.99.12). Catalysed by 3,4-dihydroxy 2-butanone 4-phosphate synthase / GTP cyclohydrolase II: SPICUR_02445.
Step 6: 5-Amino-6-(1-D-ribitylamino)uracil + L-3,4-Dihydroxybutan-2-one 4-phosphate => 6,7-Dimethyl-8-(D-ribityl)lumazine. 5-Amino-6-(1-D-ribitylamino)uracil + L-3,4-Dihydroxybutan-2-one 4-phosphate <=> 6,7-Dimethyl-8-(D-ribityl)lumazine + 2 H2O + Orthophosphate (R04457, EC 2.5.1.78). Catalysed by 6,7-dimethyl-8-ribityllumazine synthase: SPICUR_02450.
Step 7: 6,7-Dimethyl-8-(D-ribityl)lumazine => Riboflavin. 2 6,7-Dimethyl-8-(D-ribityl)lumazine <=> Riboflavin + 5-Amino-6-(1-D-ribitylamino)uracil (R00066, EC 2.5.1.9). Catalysed by riboflavin synthase: SPICUR_02440.
Step 8: Riboflavin => FMN. ATP + Riboflavin <=> ADP + FMN (R00549, EC 2.7.1.26). Catalysed by riboflavin kinase / FMN adenylyltransferase: SPICUR_07515.
Step 9: FMN => FAD. ATP + FMN <=> Diphosphate + FAD (R00161, EC 2.7.7.2). Catalysed by riboflavin kinase / FMN adenylyltransferase: SPICUR_07515.

[Further reactions]
- FMN => Riboflavin. FMN + H2O <=> Riboflavin + Orthophosphate (R00548, EC 3.1.3.102). Catalysed by FMN hydrolase / 5-amino-6-(5-phospho-D-ribitylamino)uracil phosphatase: SPICUR_07050.
- Dimethylallyl diphosphate => Dimethylallyl phosphate. Dimethylallyl diphosphate + H2O <=> Dimethylallyl phosphate + Orthophosphate (R12896, EC 3.6.1.-). Catalysed by ADP-ribose diphosphatase: SPICUR_04280.

[Compounds on the reference map, across all species]
FAD; GTP; FMN; D-Ribulose 5-phosphate; Dimethylallyl diphosphate; Riboflavin; Ribitol; Reduced riboflavin; 5-Amino-6-(5'-phosphoribosylamino)uracil; 2,5-Diamino-6-(5-phospho-D-ribosylamino)pyrimidin-4(3H)-one; FADH2; Prenol; Lumichrome; Reduced FMN; Dimethylbenzimidazole; 6,7-Dimethyl-8-(D-ribityl)lumazine; 5-Amino-6-(5'-phospho-D-ribitylamino)uracil; 5-Amino-6-(1-D-ribitylamino)uracil; 7-Hydroxy-6-methyl-8-ribityllumazine; L-3,4-Dihydroxybutan-2-one 4-phosphate; 2-Amino-5-formylamino-6-(5-phospho-D-ribosylamino)pyrimidin-4(3H)-one; 2,5-Diamino-6-(5-phospho-D-ribitylamino)pyrimidin-4(3H)-one; Dimethylallyl phosphate; Prenylated FMNH2

[Modules complete in this genome]
- Riboflavin biosynthesis, plants and bacteria, GTP => riboflavin/FMN/FAD (M00125)

[Related pathways]
- Pentose phosphate pathway; Pentose and glucuronate interconversions; Purine metabolism; Porphyrin metabolism; Terpenoid backbone biosynthesis
